Organism: Thermosipho japonicus. Proteins placed by automatic annotation (unreviewed entries).

Member: tRNA-guanosine(34) preQ1 transglycosylase (EC 2.4.2.29). Genes: tgt (HNP65_000116, A0A841GKR8)
  7-aminomethyl-7-carbaguanine + guanosine(34) in tRNA = 7-aminomethyl-7-carbaguanosine(34) in tRNA + guanine [RHEA:24104]
Member: S-adenosylmethionine:tRNA ribosyltransferase-isomerase (EC 2.4.99.17). Genes: queA (HNP65_001786, A0A841GI57)
  7-aminomethyl-7-carbaguanosine(34) in tRNA + S-adenosyl-L-methionine = epoxyqueuosine(34) in tRNA + adenine + L-methionine + 2 H(+) [RHEA:32155]
Member: epoxyqueuosine reductase (EC 1.17.99.6). Genes: queH (HNP65_000191, A0A841GQ94)
  epoxyqueuosine(34) in tRNA + AH2 = queuosine(34) in tRNA + A + H2O [RHEA:32159]

Pathway: tRNA-queuosine biosynthesis (trna modification) in Thermosipho japonicus.
